Glycoside Hydrolase family GH13_10
==================================

CAZy family.
Mechanism: Retaining a
Clan: GH-H
3D Structure Status: ( β / α ) 8 barrel
Catalytic Nucleophile/Base: Asp (experimental)
Catalytic Proton Donor: Glu (experimental)
Note: New: many members have been assigned to subfamilies as described by Stam et al. (2006) Protein Eng Des Sel. 19, 555-562 (PMID: 17085431)

Activities (name, then the residues and bonds around the reacting bond, then the reactant):
EC 3.2.1.1: amylose endo-a-1,4-glucosidase aDGlcp 1,4 aDGlcp 1,4 aDGlcp 1,4 aDGlcp H2O
EC 3.2.1.141: maltotrehalose a-1,4-glucosidase aDGlcp 1,4 aDGlcp 1,4 aDGlcp 1,1 aDGlcp] H2O
Characterized enzymes:
maltooligosyltrehalose trehalohydrolase (TreZ; MTH; MhMTH), EC 3.2.1.141 - Metallosphaera hakonensis JCM 8857; GenBank AAR18372.1; UniProt Q6SZP6
maltooligosyl trehalose trehalohydrolase (SsTFE ; TreZ; J5U23_02244), EC 3.2.1.141 - Saccharolobus shibatae B12; GenBank AAM81589.1; UniProt A0A8F5BQ19, Q7LYV3, Q9UWN9
α-amylase / maltooligosyltrehalose trehalohydrolase (GTHase), EC 3.2.1.1, 3.2.1.141 - Saccharolobus solfataricus KM1; GenBank AAR46454.1; UniProt Q55088; PDB 1EH9, 1EHA, 3VGB, 3VGD, 3VGE, 3VGF, 3VGG, 3VGH
maltooligosyltrehalose trehalohydrolase (TreZ; MTHase; SSO2093; c06020), EC 3.2.1.141 - Saccharolobus solfataricus P2; GenBank AAK42272.1; UniProt P95867
α-amylase/maltooligosyltrehalose trehalohydrolase (TreZ), EC 3.2.1.1, 3.2.1.141 - Sulfolobus acidocaldarius; GenBank BAA11011.1; UniProt Q53641
maltooligosyltrehalose trehalohydrolase (TreZ), EC 3.2.1.141 - Actinoplanes sp. SN223/29; GenBank ABV26726.1; UniProt A8QX08
malto-oligosyltrehalose trehalohydrolase (MTHase;TreZ), EC 3.2.1.141 - Arthrobacter ramosus S34; GenBank BAB40766.1; UniProt Q9AJN6
maltooligosyltrehalose trehalohydrolase (TreZ), EC 3.2.1.141 - Arthrobacter sp. Q36; GenBank AAE13738.1; UniProt Q44316
maltooligosyltrehalose trehalohydrolase (TreZ;BvMth), EC 3.2.1.141 - Brevibacterium helvolum; GenBank AAB95369.1; UniProt O52520
maltooligosyltrehalose trehalohydrolase(TreZ;Cgl2125;cg2333), EC 3.2.1.141 - Corynebacterium glutamicum ATCC 13032; GenBank BAB99519.1; UniProt Q8NNR1
malto-oligosyltrehalose trehalohydrolase (TreZ; DrMTHase; DR0464), EC 3.2.1.141 - Deinococcus radiodurans R1 = ATCC 13939 = DSM 20539; GenBank AAF10042.1; UniProt Q9RX51; PDB 2BHU, 2BHY, 2BHZ, 2BXY, 2BXZ, 2BY0, 2BY1, 2BY2, 2BY3
maltooligosyltrehalose trehalohydrolase (TreZ), EC 3.2.1.141 - Kocuria rosea QS412; GenBank AAY83363.1; UniProt Q4JQI8
maltooligosyltrehalose trehalohydrolase (TreZ; NfMTH), EC 3.2.1.141 - Nostoc flagelliforme; GenBank ADM32915.1; UniProt E1ANS4
maltooligosyltrehalose trehalohydrolase (TreZ), EC 3.2.1.141 - Nostoc punctiforme IAM M-15; GenBank BAG85336.1; UniProt B6ZIU9